Target: Gstk1
Organism: Mus musculus (translated from human by orthology)
Identifier: Q9DCM2
Protein name: Glutathione S-transferase kappa 1

Regulation collected from pathway and interaction resources:
Foxp3 (Forkhead box protein P3) regulates transcription of Gstk1 [HTRIdb; PMID 20554955]
Stat1 induces transcription of Gstk1 [DoRothEA-A, ENCODE-proximal, JASPAR, ORegAnno, PAZAR, DoRothEA confidence A; PMID 22951020]